Solute transport > carrier-mediated transport > MFS superfamily > organic phosphate/glycerol-3-phosphate permease (G3P)
Triticum aestivum, MapMan bin assignment (PLAZA 5.0)

Identifier: 24.2.2.8
Parent bin: Solute transport > carrier-mediated transport > MFS superfamily

Genes assigned to this bin (12):
- LOC123046381 (putative glycerol-3-phosphate transporter 1)
- LOC123054226 (putative glycerol-3-phosphate transporter 1)
- LOC123130734 (putative glycerol-3-phosphate transporter 4)
- LOC123137752 (putative glycerol-3-phosphate transporter 4)
- LOC123141591 (putative glycerol-3-phosphate transporter 4)
- LOC123147318 (putative glycerol-3-phosphate transporter 1)
- LOC123147537 (putative glycerol-3-phosphate transporter 5)
- LOC123157278 (putative glycerol-3-phosphate transporter 5)
- LOC123161489 (putative glycerol-3-phosphate transporter 1)
- LOC123168546 (putative glycerol-3-phosphate transporter 5)
- LOC123169781 (putative glycerol-3-phosphate transporter 1)
- LOC123190117 (putative glycerol-3-phosphate transporter 1)
